MapMan bin: Protein modification > phosphorylation > CAMK protein kinase superfamily > SNF1-related SnRK1 kinase complex > catalytic subunit alpha
Species: Trifolium pratense
Database: MapMan bin assignment (PLAZA 5.0)
Identifier: 18.4.5.1.1
Parent bin: Protein modification > phosphorylation > CAMK protein kinase superfamily > SNF1-related SnRK1 kinase complex

Genes assigned to this bin (3):
- TPR.G33467
- TPR.G26174
- TPR.G26191
